Organism: Glossina brevipalpis. Proteins placed by automatic annotation (unreviewed entries).

Sub-pathway: (S)-3-hydroxy-3-methylglutaryl-CoA from 3-isovaleryl-CoA
Step 2 of 3: methylcrotonoyl-CoA carboxylase (EC 6.4.1.4). Genes: GBRI026562 (A0A1A9WNW0)
  3-methylbut-2-enoyl-CoA + hydrogencarbonate + ATP = 3-methyl-(2E)-glutaconyl-CoA + ADP + phosphate + H(+) [RHEA:13589]

Pathway: L-leucine degradation (amino-acid degradation) in Glossina brevipalpis.
